5-phospho-alpha-D-ribose 1-diphosphate biosynthesis in Glossina morsitans morsitans

Class: Metabolic intermediate biosynthesis. Proteins placed by automatic annotation (unreviewed entries).

Sub-pathway: 5-phospho-alpha-D-ribose 1-diphosphate from D-ribose 5-phosphate (route I)
Step 1 of 1: ribose-phosphate diphosphokinase (EC 2.7.6.1). Genes: D3TP34
  D-ribose 5-phosphate + ATP = 5-phospho-alpha-D-ribose 1-diphosphate + AMP + H(+) [RHEA:15609]
